Glycerol degradation via glycerol kinase pathway in Collimonas fungivorans Ter331

Class: Polyol metabolism. Proteins placed by automatic annotation (unreviewed entries).

Sub-pathway: sn-glycerol 3-phosphate from glycerol
Step 1 of 1: glycerol kinase (EC 2.7.1.30). Genes: glpK (CFU_0751, G0AI02)
  glycerol + ATP = sn-glycerol 3-phosphate + ADP + H(+) [RHEA:21644]
